Trehalose biosynthesis in Actinoplanes lutulentus

Class: Glycan biosynthesis. Proteins placed by automatic annotation (unreviewed entries).

Member: trehalose-phosphatase (EC 3.1.3.12). Genes: B0I29_11342 (A0A327Z6C8)
  alpha,alpha-trehalose 6-phosphate + H2O = alpha,alpha-trehalose + phosphate [RHEA:23420]
Other members. Genes: B0I29_105348 (A0A327ZEJ8)
